Organism: Chenopodium quinoa
Source: MapMan bin assignment (PLAZA 5.0)

Genes assigned to this bin (2):
- AUR62011203
- AUR62013284

MapMan bin: Cytoskeleton organisation > microfilament network > actin polymerisation > Arp2/3 actin polymerization initiation complex > component ArpC3
Identifier: 20.2.2.1.5
Parent bin: Cytoskeleton organisation > microfilament network > actin polymerisation > Arp2/3 actin polymerization initiation complex
